Purine and Pyrimidine Biosynthesis in Runella limosa DSM 17973
Subsystem of EMBL GEMs Runella limosa DSM 17973, a genome-scale metabolic model of Runella limosa DSM 17973. It holds 23 reactions and 22 genes.
The model file names no subsystems; reactions are grouped by the subsystem or pathway that their identifiers have in BiGG, VMH, KEGG or MetaCyc, so a group may be only a fragment of its pathway.

1. Adenylosuccinate synthase, EC 6.3.4.4
   L-Aspartate + GTP + IMP -> N6-(1,2-Dicarboxyethyl)-AMP + GDP + 2 H+ + Phosphate  (cytosol)
   Genes: WP_028527260.1

2. Adenylsuccinate lyase, EC 4.3.2.2
   N6-(1,2-Dicarboxyethyl)-AMP <-> AMP + Fumarate  (cytosol)
   Genes: WP_028524611.1

3. Adenylosuccinate lyase, EC 4.3.2.2
   (S)-2-[5-Amino-1-(5-phospho-D-ribosyl)imidazole-4-carboxamido]succinate <-> 5-Amino-1-(5-Phospho-D-ribosyl)imidazole-4-carboxamide + Fumarate  (cytosol)
   Genes: WP_028524611.1

4. Phosphoribosylaminoimidazolecarboxamide formyltransferase, EC 2.1.2.3
   10-Formyltetrahydrofolate + 5-Amino-1-(5-Phospho-D-ribosyl)imidazole-4-carboxamide <-> 5-Formamido-1-(5-phospho-D-ribosyl)imidazole-4-carboxamide + 5,6,7,8-Tetrahydrofolate  (cytosol)
   Genes: WP_028523891.1

5. IMP cyclohydrolase, EC 3.5.4.10
   H2O + IMP <-> 5-Formamido-1-(5-phospho-D-ribosyl)imidazole-4-carboxamide  (cytosol)
   Genes: WP_028523891.1

6. Phosphoribosylglycinamide formyltransferase, EC 2.1.2.2
   10-Formyltetrahydrofolate + N1-(5-Phospho-D-ribosyl)glycinamide <-> N2-Formyl-N1-(5-phospho-D-ribosyl)glycinamide + H+ + 5,6,7,8-Tetrahydrofolate  (cytosol)
   Genes: WP_028523708.1

7. Phosphoribosylformylglycinamidine synthase, EC 6.3.5.3
   ATP + N2-Formyl-N1-(5-phospho-D-ribosyl)glycinamide + L-Glutamine + H2O -> ADP + 2-(Formamido)-N1-(5-phospho-D-ribosyl)acetamidine + L-Glutamate + H+ + Phosphate  (cytosol)
   Genes: WP_028522839.1 or WP_028524950.1

8. Phosphoribosylaminoimidazole synthase, EC 6.3.3.1
   ATP + 2-(Formamido)-N1-(5-phospho-D-ribosyl)acetamidine -> ADP + 5-amino-1-(5-phospho-D-ribosyl)imidazole + 2 H+ + Phosphate  (cytosol)
   Genes: WP_028525811.1

9. Aspartate carbamoyltransferase, EC 2.1.3.2
   L-Aspartate + Carbamoyl phosphate -> N-Carbamoyl-L-aspartate + H+ + Phosphate  (cytosol)
   Genes: WP_028523540.1

10. Dihydroorotase, EC 3.5.2.3
   (S)-Dihydroorotate + H2O <-> N-Carbamoyl-L-aspartate + H+  (cytosol)
   Genes: WP_028522360.1 or WP_028525949.1

11. CTP synthase (glutamine), EC 6.3.4.2
   ATP + L-Glutamine + H2O + UTP -> ADP + CTP + L-Glutamate + 2 H+ + Phosphate  (cytosol)
   Genes: WP_028521918.1

12. Dihydoorotic acid dehydrogenase (quinone8)
   (S)-Dihydroorotate + Ubiquinone-8 -> Orotate + Ubiquinol-8  (cytosol)
   Genes: WP_028523043.1

13. Orotate phosphoribosyltransferase, EC 2.4.2.10
   Orotidine 5'-phosphate + Diphosphate <-> Orotate + 5-Phospho-alpha-D-ribose 1-diphosphate  (cytosol)
   Genes: WP_037300879.1

14. Glutamine phosphoribosyldiphosphate amidotransferase, EC 2.4.2.14
   L-Glutamine + H2O + 5-Phospho-alpha-D-ribose 1-diphosphate -> L-Glutamate + Diphosphate + 5-Phospho-beta-D-ribosylamine  (cytosol)
   Genes: WP_028524104.1

15. Phosphoribosylglycinamide synthase, EC 6.3.4.13
   ATP + Glycine + 5-Phospho-beta-D-ribosylamine <-> ADP + N1-(5-Phospho-D-ribosyl)glycinamide + H+ + Phosphate  (cytosol)
   Genes: WP_028524250.1

16. Dihydroorotic acid (menaquinone-8)
   (S)-Dihydroorotate + Menaquinone 8 -> Menaquinol 8 + Orotate  (cytosol)
   Genes: WP_028523043.1

17. Dihydoorotic acid dehydrogenase  irreversible, EC 1.3.99.11
   (S)-Dihydroorotate + O2 -> Hydrogen peroxide + Orotate  (cytosol)
   Genes: WP_028523043.1

18. IMP dehydrogenase, EC 1.1.1.205
   H2O + IMP + NAD+ -> H+ + NADH + Xanthosine 5'-phosphate  (cytosol)
   Genes: WP_028526180.1 or WP_028527149.1

19. GMP synthase, EC 6.3.5.2
   ATP + Ammonium + Xanthosine 5'-phosphate -> AMP + GMP + 2 H+ + Diphosphate  (cytosol)
   Genes: WP_028522919.1 or WP_084332086.1

20. Guanylate kinase  GMPdATP, EC 2.7.4.8
   DATP + GMP <-> DADP + GDP  (cytosol)
   Genes: WP_028523751.1

21. GMP synthase, EC 6.3.5.2
   ATP + L-Glutamine + H2O + Xanthosine 5'-phosphate -> AMP + L-Glutamate + GMP + 2 H+ + Diphosphate  (cytosol)
   Genes: WP_028522919.1 or WP_084332086.1

22. Orotidine-5'-phosphate decarboxylase, EC 4.1.1.23
   H+ + Orotidine 5'-phosphate -> CO2 + UMP  (cytosol)
   Genes: WP_028525965.1

23. Phosphoribosylaminoimidazolesuccinocarboxamide synthase, EC 6.3.2.6
   5-amino-1-(5-phospho-D-ribosyl)imidazole-4-carboxylate + L-Aspartate + ATP -> (S)-2-[5-Amino-1-(5-phospho-D-ribosyl)imidazole-4-carboxamido]succinate + ADP + H+ + Phosphate  (cytosol)
   Genes: WP_028525509.1